Clusters of the STRING functional association network
Organism: Paraburkholderia caribensis
Each line gives the genes, then the name.

pstB, pstA, pstC, ALP63486.1, ALP66394.1 -> Phosphate ion transmembrane transport
ppa, ppx, ppk1, ppk2, ppk2-2 -> Polyphosphate kinase activity, and Pyrophosphatase activity
rpmE2, rpmF, rpmB, rpmG, rpsT -> Ribosome
ALP64078.1, ALP62296.1, ALP62297.1, ALP63474.1, ALP63475.1 -> Mixed, incl. MatE, and Septation
queF, ALP61329.1, ALP61338.1, ALP61339.1, ALP61340.1, ALP61341.1, ALP61342.1, ALP61343.1, ALP61454.1, ALP61455.1, queE, queC, xerD, ALP63839.1, queG, ALP63842.1, ALP63957.1, ALP64299.1, ALP66197.1, ALP66198.1, ALP66199.1, ALP66742.1, ALP66200.1, ALP66266.1, ALP66267.1, ALP66268.1, ALP66758.1 -> Mixed, incl. Queuosine metabolic process, and ABC transporter transmembrane region
queF, ALP61329.1, ALP61338.1, ALP61339.1, ALP61340.1, ALP61341.1, ALP61342.1, ALP61343.1, queE, queC, xerD, ALP63839.1, queG, ALP63842.1, ALP66266.1, ALP66267.1, ALP66268.1, ALP66758.1 -> Mixed, incl. Queuosine metabolic process, and DNA-sulfur modification-associated
queF, ALP61329.1, ALP61338.1, ALP61339.1, ALP61340.1, ALP61341.1, ALP61342.1, ALP61343.1, queE, queC -> Queuosine metabolic process, and DNA-sulfur modification-associated
queF, ALP61338.1, ALP61339.1, queE, queC -> Queuosine metabolic process
ALP63842.1, ALP66266.1, ALP66267.1, ALP66268.1, ALP66758.1 -> Mixed, incl. Bacterial OsmY and nodulation domain, and N-acetylmuramoyl-L-alanine amidase activity
ALP61454.1, ALP61455.1, ALP63957.1, ALP64299.1, ALP66200.1 -> ABC transporter transmembrane region, and Beta-lactamase activity
ALP61413.1, ALP61459.1, ALP61460.1, ALP61461.1, ALP61467.1, ALP64006.1, ALP61687.1, ALP61896.1, ALP61915.1, ALP61932.1, ALP64054.1, ALP64062.1, ALP62317.1, ALP62318.1, ALP62333.1, ALP62502.1, ALP62536.1, ALP62540.1, ALP62698.1, ALP62784.1, ALP62855.1, ALP64150.1, ALP62905.1, ALP63005.1, ALP63028.1, ALP63030.1, ALP63035.1, ALP64182.1, ALP63149.1, ALP63221.1, ALP63312.1, ALP63375.1, ALP63678.1, ALP63735.1, ALP63742.1, ALP63788.1, ALP63887.1, ALP63903.1, ALP63909.1, ALP64340.1, ALP64449.1, ALP64475.1, ALP64541.1, ALP66529.1, ALP64636.1, ALP64726.1, ALP64939.1, ALP66611.1, ALP65537.1, ALP65616.1, ALP65781.1, ALP66096.1, ALP66139.1, ALP66160.1, ALP66749.1, ALP66473.1 -> Mixed, incl. Gram-negative porin, and Putative PepSY_TM-like
ALP64006.1, ALP61915.1, ALP61932.1, ALP64054.1, ALP62317.1, ALP62318.1, ALP62502.1, ALP62540.1, ALP62698.1, ALP62784.1, ALP62855.1, ALP63005.1, ALP63028.1, ALP64182.1, ALP63149.1, ALP63221.1, ALP63375.1, ALP63678.1, ALP63742.1, ALP63887.1, ALP63909.1, ALP64340.1, ALP64449.1, ALP64541.1, ALP66529.1, ALP64636.1, ALP65781.1, ALP66749.1 -> Mixed, incl. Gram-negative porin, and Putative transposase of IS4/5 family (DUF4096)
ALP64006.1, ALP61915.1, ALP64054.1, ALP62502.1, ALP62540.1, ALP62698.1, ALP62784.1, ALP62855.1, ALP63005.1, ALP63028.1, ALP64182.1, ALP63149.1, ALP63221.1, ALP63375.1, ALP63678.1, ALP63742.1, ALP63909.1, ALP64340.1, ALP64449.1, ALP64541.1, ALP66529.1, ALP64636.1, ALP65781.1 -> Mixed, incl. Gram-negative porin, and Putative transposase of IS4/5 family (DUF4096)
ALP64006.1, ALP61915.1, ALP62502.1, ALP62698.1, ALP62784.1, ALP63028.1, ALP64182.1, ALP63149.1, ALP63221.1, ALP63678.1, ALP63742.1, ALP63909.1, ALP64340.1, ALP64449.1 -> Mixed, incl. Gram-negative porin, and OpgC protein
ALP64006.1, ALP62698.1, ALP62784.1, ALP63028.1, ALP64182.1, ALP63149.1, ALP64449.1 -> Mixed, incl. OpgC protein, and Response to virus
ALP62502.1, ALP63221.1, ALP63742.1, ALP63909.1, ALP64340.1 -> Mixed, incl. O-Antigen ligase, and Molecular adaptor activity
ALP64054.1, ALP62540.1, ALP63375.1, ALP64541.1, ALP66529.1, ALP64636.1 -> Mixed, incl. UvrD-like helicase C-terminal domain, and Universal stress protein family
ALP61459.1, ALP61460.1, ALP61461.1, ALP61467.1, ALP61687.1, ALP61896.1, ALP62333.1, ALP62536.1, ALP64150.1, ALP62905.1, ALP63035.1, ALP63312.1, ALP63735.1, ALP63788.1, ALP63903.1, ALP64475.1, ALP64726.1, ALP64939.1, ALP66611.1, ALP65537.1, ALP65616.1, ALP66096.1, ALP66139.1, ALP66160.1 -> Mixed, incl. Gram-negative porin, and Transglycosylase SLT domain
ALP61459.1, ALP61460.1, ALP61461.1, ALP61467.1, ALP61687.1, ALP61896.1, ALP62333.1, ALP63035.1, ALP63312.1, ALP63735.1, ALP63903.1, ALP64475.1, ALP64726.1, ALP64939.1, ALP66611.1, ALP65537.1, ALP65616.1, ALP66160.1 -> Mixed, incl. Gram-negative porin, and Transglycosylase SLT domain
ALP61459.1, ALP61460.1, ALP61461.1, ALP61467.1, ALP61896.1, ALP63035.1, ALP63735.1, ALP64726.1, ALP64939.1, ALP66611.1, ALP65537.1, ALP65616.1 -> Mixed, incl. Gram-negative porin, and Thioredoxin
ALP61467.1, ALP63735.1, ALP64726.1, ALP66611.1, ALP65537.1 -> Mixed, incl. Thioredoxin, and Transglycosylase SLT domain
ALP61170.1, ALP61171.1, ALP61183.1, ALP61184.1, ALP61203.1, ALP61205.1, ALP61209.1, ALP61227.1, ALP61247.1, ALP61248.1, ALP61256.1, ALP61261.1, ALP61263.1, ALP61266.1, ALP61268.1, ALP61280.1, ALP61297.1, ALP61612.1, ALP61659.1, ALP61713.1, ALP62062.1, ALP64083.1, ALP64124.1, ALP62717.1, ALP62718.1, ALP63266.1, ALP63270.1, ALP64200.1, ALP63561.1, ALP63662.1, ALP64263.1, ALP63960.1, ALP64442.1, ALP64792.1, ALP65368.1, ALP65587.1, ALP66750.1 -> Mostly uncharacterized, incl. ER-Phagosome pathway, and Glycosaminoglycan binding
ALP61203.1, ALP61205.1, ALP61209.1, ALP61227.1, ALP61247.1, ALP61248.1, ALP61256.1, ALP61261.1, ALP61263.1, ALP61266.1, ALP61268.1, ALP61297.1, ALP61612.1, ALP61659.1, ALP61713.1, ALP62062.1, ALP64083.1, ALP64124.1, ALP62717.1, ALP62718.1, ALP63266.1, ALP63270.1, ALP64200.1, ALP63662.1, ALP64263.1, ALP64442.1, ALP65368.1, ALP65587.1, ALP66750.1 -> Mostly uncharacterized, incl. Gram-negative porin, and Glycosaminoglycan binding
ALP61203.1, ALP61205.1, ALP61209.1, ALP61256.1, ALP61261.1, ALP61263.1, ALP61266.1, ALP61268.1, ALP61612.1, ALP62062.1, ALP65587.1 -> Mostly uncharacterized, incl. SPOR domain, and AsmA-like C-terminal region
ALP61261.1, ALP61263.1, ALP61268.1, ALP61612.1, ALP62062.1 -> Mixed, incl. SPOR domain, and AsmA-like C-terminal region
ALP61203.1, ALP61205.1, ALP61256.1, ALP61266.1, ALP65587.1 -> Mixed, incl. Protein of unknown function (DUF2970), and Phasin protein
ALP61227.1, ALP61297.1, ALP61659.1, ALP61713.1, ALP64083.1, ALP62717.1, ALP62718.1, ALP63266.1, ALP63270.1, ALP64200.1, ALP63662.1, ALP64263.1, ALP64442.1, ALP66750.1 -> Mixed, incl. Gram-negative porin, and Flagellar protein FliT
ALP61227.1, ALP63270.1, ALP64200.1, ALP63662.1, ALP66750.1 -> Mixed, incl. Protein of unknown function (DUF465), and Gram-negative porin
ALP61297.1, ALP61659.1, ALP61713.1, ALP64083.1, ALP62717.1, ALP62718.1 -> Mixed, incl. Gram-negative porin, and Flagellar protein FliT
ALP61170.1, ALP61171.1, ALP61183.1, ALP61184.1, ALP61280.1, ALP63960.1 -> Mixed, incl. Tetratricopeptide repeat, and Lipoprotein localization to outer membrane
ALP65505.1, truA, ALP65508.1, ALP65512.1, ALP65513.1 -> Mixed, incl. SPOR domain, and DNA methylation on adenine
ALP61378.1, ALP61727.1, ALP61973.1, ALP61974.1, ALP62316.1, ALP62492.1, ALP62493.1, ALP62494.1, ALP62495.1, ALP62503.1, ALP63158.1, ALP63421.1, ALP64234.1, ALP63901.1, ALP64261.1, ALP65422.1, ALP65642.1 -> Mixed, incl. Structural constituent of chromatin, and RDD family
ALP61378.1, ALP61727.1, ALP61973.1, ALP61974.1, ALP62503.1, ALP63421.1, ALP64234.1, ALP63901.1, ALP64261.1, ALP65422.1, ALP65642.1 -> Mixed, incl. Structural constituent of chromatin, and AzlC protein
ALP61727.1, ALP64234.1, ALP63901.1, ALP64261.1, ALP65642.1 -> Mixed, incl. AzlC protein, and Branched-chain amino acid transport protein (AzlD)
ALP61423.1, ALP64039.1, ALP64333.1, ALP64944.1, ALP64987.1, ALP65408.1 -> Mixed, incl. Bacterial DNA-binding protein, and Phytanoyl-CoA dioxygenase (PhyH)
ALP61168.1, ALP63348.1, ALP63349.1, ALP63350.1, ALP63351.1, ALP64252.1, murJ, ALP63966.1 -> Mixed, incl. Fatty acid hydroxylase, and Probable molybdopterin binding domain
ALP61160.1, lptA, lptB, ALP61249.1, ALP61250.1, ALP61251.1, cca, ALP61815.1, ALP61816.1, mlaD, ALP61817.1, ALP61818.1, ALP61819.1, ALP61820.1, ALP61821.1, ALP61822.1, ALP61833.1, ALP61834.1, tatA, tatB, tatC, ALP61842.1, ALP61843.1, bamE, lptE, ALP62286.1, lptF, lgt, ALP64097.1, mgsA, bamD, ALP62965.1, ALP63194.1, ALP63195.1, ALP63206.1, bamA, ALP64188.1, ALP63209.1, ALP63210.1, bamB, ALP63284.1, ALP63355.1, ALP63384.1, ALP64221.1, mltB, ALP63598.1, lapB, ALP63603.1, lspA, ALP63944.1, ALP63945.1, rsmA, pdxA, surA, lptD, ALP65254.1, ALP65256.1, bamA-2, lptD-2 -> Mixed, incl. Membrane organization, and Plasma membrane protein complex
ALP61160.1, lptA, lptB, cca, ALP61842.1, ALP61843.1, bamE, lptE, ALP62286.1, lptF, ALP64097.1, mgsA, bamD, ALP62965.1, ALP63194.1, ALP63195.1, ALP63206.1, bamA, ALP64188.1, ALP63209.1, ALP63210.1, bamB, ALP63284.1, ALP63355.1, ALP63384.1, ALP64221.1, mltB, ALP63598.1, lapB, ALP63603.1, rsmA, pdxA, surA, lptD, bamA-2, lptD-2 -> Mixed, incl. Gram-negative-bacterium-type cell outer membrane assembly, and Aldehyde biosynthetic process
ALP61160.1, lptA, lptB, bamE, lptE, ALP62286.1, lptF, bamD, ALP62965.1, ALP63206.1, bamA, ALP64188.1, ALP63209.1, ALP63210.1, bamB, ALP63284.1, ALP63384.1, ALP64221.1, mltB, rsmA, pdxA, surA, lptD, bamA-2, lptD-2 -> Mixed, incl. Gram-negative-bacterium-type cell outer membrane assembly, and Protein stabilization
ALP61160.1, lptA, lptB, bamE, lptE, ALP62286.1, lptF, bamD, ALP62965.1, bamB, ALP63284.1, ALP63384.1, ALP64221.1, mltB, rsmA, pdxA, surA, lptD, bamA-2, lptD-2 -> Mixed, incl. Gram-negative-bacterium-type cell outer membrane assembly, and SurA N-terminal domain
